UMP biosynthesis via de novo pathway in Planctomyces bekefii

Class: Pyrimidine metabolism. Proteins placed by automatic annotation (unreviewed entries).

Sub-pathway: (S)-dihydroorotate from bicarbonate
Step 1 of 3: carbamoyl-phosphate synthase (ammonia) (EC 6.3.4.16). Genes: E3A20_15750 (A0A5C6M5B8)
  hydrogencarbonate + NH4(+) + 2 ATP = carbamoyl phosphate + 2 ADP + phosphate + 2 H(+) [RHEA:18029]
